Molybdopterin biosynthesis in Rhodovarius crocodyli

Class: Cofactor biosynthesis. Proteins placed by automatic annotation (unreviewed entries).

Member: molybdopterin synthase (EC 2.8.1.12). Genes: EOD42_18985 (A0A437M3N1)
  2 [molybdopterin-synthase sulfur-carrier protein]-C-terminal-Gly-aminoethanethioate + cyclic pyranopterin phosphate + H2O = molybdopterin + 2 [molybdopterin-synthase sulfur-carrier protein]-C-terminal Gly-Gly + 2 H(+) [RHEA:26333]
Member: molybdopterin molybdotransferase (EC 2.10.1.1). Genes: EOD42_21435 (A0A437M1S8), EOD42_10915 (A0A437MH32)
  adenylyl-molybdopterin + molybdate = Mo-molybdopterin + AMP + H(+) [RHEA:35047]
Member: GTP 3',8-cyclase (EC 4.1.99.22). Genes: moaA (EOD42_06240, A0A437MIG2)
  GTP + AH2 + S-adenosyl-L-methionine = (8S)-3',8-cyclo-7,8-dihydroguanosine 5'-triphosphate + 5'-deoxyadenosine + L-methionine + A + H(+) [RHEA:49576]
Member: cyclic pyranopterin monophosphate synthase (EC 4.6.1.17). Genes: moaC (EOD42_21430, A0A437M1V3)
  (8S)-3',8-cyclo-7,8-dihydroguanosine 5'-triphosphate = cyclic pyranopterin phosphate + diphosphate [RHEA:49580]
Other members. Genes: moaB (EOD42_06045, A0A437MIA7)
